# Col14a1
Organism: Rattus norvegicus

Receptors in cell-cell communication lists:
- Cd44 (CD44 antigen): listed by ConnectomeDB2025; inferred from the human pair; PMID 8986622